Organism: Anaerolinea thermophila UNI-1. Proteins placed by automatic annotation (unreviewed entries).

Other members. Genes: mvk (ANT_15940, E8N5A6)

Pathway: isopentenyl diphosphate biosynthesis via mevalonate pathway (isoprenoid biosynthesis) in Anaerolinea thermophila UNI-1.
